GMP biosynthesis in Alteripontixanthobacter maritimus

Class: Purine metabolism. Proteins placed by automatic annotation (unreviewed entries).

Sub-pathway: GMP from XMP (L-Gln route)
Step 1 of 1: GMP synthase (glutamine-hydrolyzing) (EC 6.3.5.2). Genes: guaA (HME9302_00177, A0A369Q3G1)
  XMP + L-glutamine + ATP + H2O = GMP + L-glutamate + AMP + diphosphate + 2 H(+) [RHEA:11680]
